superpathway of adenosine nucleotides de novo biosynthesis I

Organism: Tarenaya hassleriana
Source: SpiderflowerCyc enzyme list, placed on PMN pathways by enzyme name (computationally predicted pathway/genome database)

Steps:
[adenosine ribonucleotides de novo biosynthesis]
1. L-aspartate + IMP + GTP => adenylosuccinate + phosphate + GDP + 2 H+ (EC 6.3.4.4; ADENYLOSUCCINATE-SYNTHASE-RXN)
   enzyme: adenylosuccinate synthetase, encoded by LOC104818772, LOC104802297
2. adenylosuccinate => AMP + fumarate (EC 4.3.2.2; AMPSYN-RXN)
   enzyme: adenylosuccinate lyase, encoded by LOC104806141
3. ATP + AMP <=> 2 ADP (EC 2.7.4.3; ADENYL-KIN-RXN)
   enzyme: adenylate kinase, encoded by LOC104811598, LOC104814839, LOC104815399, LOC104798951, LOC104823444, LOC104799485, LOC104824241, LOC104825011, LOC104802376, LOC104807203
[adenosine deoxyribonucleotides de novo biosynthesis I]
4. ADP + a reduced thioredoxin => dADP + an oxidized thioredoxin + H2O (EC 1.17.4.1; ADPREDUCT-RXN)
5. ATP + dADP => ADP + dATP (EC 2.7.4.6; DADPKIN-RXN)
   no enzyme is linked to this step in the database

Genes (13): LOC104818772, LOC104802297, LOC104806141, LOC104811598, LOC104814839, LOC104815399, LOC104798951, LOC104823444, LOC104799485, LOC104824241, LOC104825011, LOC104802376, LOC104807203

Identifier: PWY-7229
Pathway class: Purine Nucleotide De Novo Biosynthesis
Sub-pathways: adenosine ribonucleotides de novo biosynthesis
Linked pathways: L-aspartate -> L-aspartate biosynthesis; IMP -> Inosine-5'-phosphate Biosynthesis
Evidence in the reference record: computational

Summary (from the reference record of this pathway):
The first purine nucleotide that is synthesized de novo is IMP (IMP). IMP is converted to adenylo-succinate by the enzyme adenylosuccinate synthetase, and the latter is converted to the first adenosine nucleotide, AMP (AMP), by the action of adenylosuccinate lyase. AMP is phosphorylated to ADP and subsequently to ATP. While the first phosphorylation is catalyzed by the dedicated enzyme adenylate kinase, reactions that convert ADP to ATP are numerous and found in multiple pathways, including fueling pathways such as anaerobic respiration, TCA-aerobic respiration, fermentation, and glycolysis. However, a major source for this conversion is the ATP synthase complex, which is membrane bound and utilizes the proton gradient across membranes to phosphorylate ADP. This is the reaction depicted in this pathway. ADP can also be converted to the deoxy form dADP (dADP) by the enzyme nucleoside diphosphate reductase. Once formed, dADP can be phosphorylated into the DNA building block dATP by the broad substrate range enzyme nucleoside diphosphate kinase. In bacterial systems genetic studies indicate that the majority of de novo purine biosynthetic genes are unlinked but may act as a single unit of regulation controlled by the `purR' repressor protein [PMID 2404765].
